A KEGG organism pathway
Organism: Cohnella cholangitidis (Prokaryotes > Bacteria > Bacilli > Cohnella)
Projected from a reference pathway through KEGG orthologs, so not all of it need apply to this organism.
Only part of this genome's gene assignments is listed here.

Reactions:
* L-Alanine => L-Alanyl-tRNA. ATP + L-Alanine + tRNA(Ala) <=> AMP + Diphosphate + L-Alanyl-tRNA (R03038, EC 6.1.1.7). Catalysed by alanyl-tRNA synthetase: alaS (FPL14_04505).
* L-Asparaginyl-tRNA(Asn) => L-Aspartyl-tRNA(Asn). L-Asparaginyl-tRNA(Asn) + L-Glutamate + Orthophosphate + ADP <=> L-Aspartyl-tRNA(Asn) + L-Glutamine + ATP + H2O (R04212, EC 6.3.5.6). Catalysed by aspartyl-tRNA(Asn)/glutamyl-tRNA(Gln) amidotransferase subunit A: gatA (FPL14_07340); aspartyl-tRNA(Asn)/glutamyl-tRNA(Gln) amidotransferase subunit C: gatC (FPL14_07345).
* L-Glutamine => Glutaminyl-tRNA. ATP + L-Glutamine + tRNA(Gln) <=> AMP + Diphosphate + Glutaminyl-tRNA (R03652, EC 6.1.1.18). Catalysed by glutaminyl-tRNA synthetase: FPL14_03410.
* Glutaminyl-tRNA => L-Glutamyl-tRNA(Gln). Glutaminyl-tRNA + L-Glutamate + Orthophosphate + ADP <=> L-Glutamyl-tRNA(Gln) + L-Glutamine + ATP + H2O (R03905, EC 6.3.5.7). Catalysed by aspartyl-tRNA(Asn)/glutamyl-tRNA(Gln) amidotransferase subunit A: gatA; aspartyl-tRNA(Asn)/glutamyl-tRNA(Gln) amidotransferase subunit C: gatC.
* Glycine => Glycyl-tRNA(Gly). ATP + Glycine + tRNA(Gly) <=> AMP + Diphosphate + Glycyl-tRNA(Gly) (R03654, EC 6.1.1.14). Catalysed by glycyl-tRNA synthetase alpha chain: glyQ (FPL14_03810).
* L-Lysine => L-Lysyl-tRNA. ATP + L-Lysine + tRNA(Lys) <=> AMP + Diphosphate + L-Lysyl-tRNA (R03658, EC 6.1.1.6). Catalysed by lysyl-tRNA synthetase, class II: lysS (FPL14_14545).
* L-Methionine => L-Methionyl-tRNA. ATP + L-Methionine + tRNA(Met) <=> AMP + Diphosphate + L-Methionyl-tRNA (R03659, EC 6.1.1.10). Catalysed by methionyl-tRNA synthetase: metG (FPL14_25950).
* L-Phenylalanine => L-Phenylalanyl-tRNA(Phe). ATP + L-Phenylalanine + tRNA(Phe) <=> AMP + Diphosphate + L-Phenylalanyl-tRNA(Phe) (R03660, EC 6.1.1.20). Catalysed by phenylalanyl-tRNA synthetase alpha chain: pheS (FPL14_21465).
* L-Serine => L-Seryl-tRNA(Ser). ATP + L-Serine + tRNA(Ser) <=> AMP + Diphosphate + L-Seryl-tRNA(Ser) (R03662, EC 6.1.1.11). Catalysed by seryl-tRNA synthetase: serS (FPL14_04745), serS (FPL14_14600).
* L-Tryptophan => L-Tryptophanyl-tRNA(Trp). ATP + L-Tryptophan + tRNA(Trp) <=> AMP + Diphosphate + L-Tryptophanyl-tRNA(Trp) (R03664, EC 6.1.1.2). Catalysed by tryptophanyl-tRNA synthetase: trpS (FPL14_06625).
* L-Valine => L-Valyl-tRNA(Val). ATP + L-Valine + tRNA(Val) <=> AMP + Diphosphate + L-Valyl-tRNA(Val) (R03665, EC 6.1.1.9). Catalysed by valyl-tRNA synthetase: FPL14_23495.
* L-Aspartate => L-Aspartyl-tRNA(Asp). tRNA(Asp) + L-Aspartate + ATP <=> L-Aspartyl-tRNA(Asp) + Diphosphate + AMP (R05577, EC 6.1.1.12). Catalysed by aspartyl-tRNA synthetase: aspS (FPL14_23750).
* L-Serine => L-Seryl-tRNA(Sec). ATP + L-Serine + tRNA(Sec) <=> AMP + Diphosphate + L-Seryl-tRNA(Sec) (R08218, EC 6.1.1.11). Catalysed by seryl-tRNA synthetase: serS.

Other genes on the map:
* FPL14_07280: tRNA-Asn [K14220]
* FPL14_20515: tRNA-Glu [K14224]
* FPL14_07240: tRNA-Trp [K14235]

The pathway described above: Aminoacyl-tRNA biosynthesis - Cohnella cholangitidis
KEGG pathway cchl00970
Class: Genetic Information Processing > Translation
